Alanine and aspartate metabolism in Actinomyces odontolyticus F0309
Subsystem of AGORA2 Actinomyces odontolyticus F0309, a genome-scale metabolic model of Actinomyces odontolyticus F0309, version 2.01. It holds 8 reactions and 10 genes.

1. Alanine Racemase (ALAR), EC 5.1.1.1
   L-alanine <=> D-alanine  (cytosol)
   Genes: 649742.3.756.peg
   Rhea 20252; KEGG R00401; MetaNetX MNXR95693

2. D-alanine--D-alanine ligase (EC 6.3.2.4) (ALAALA)
   2 D-alanine + ATP => ADP + D-Alanyl-D-alanine + H+ + phosphate  (cytosol)
   MetaNetX MNXR614

3. N-Acetyl-L-Aspartate Amidohydrolase (NACASPAH), EC 3.5.1.15
   N-acetyl-L-aspartate(2-) + H2O => Acetate + L-aspartate  (cytosol)
   Genes: WP_003793899.1 or HMPREF0970_RS00465
   MetaNetX MNXR101806

4. Argininosuccinate Synthase (ARGSS), EC 6.3.4.5
   L-aspartate + ATP + L-citrulline => AMP + N(omega)-(L-Arginino)succinate + H+ + Diphosphate  (cytosol)
   Genes: 649742.3.655_23.peg
   Rhea 10935; KEGG R01954; MetaNetX MNXR95949

5. Argininosuccinate Lyase (ARGSL), EC 4.3.2.1
   N(omega)-(L-Arginino)succinate <=> L-arginine + Fumarate  (cytosol)
   Genes: 649742.3.1282_25.peg or 649742.3.657_26.peg
   Rhea 24023; KEGG R01086; MetaNetX MNXR95948

6. L-aspartase (ASPT), EC 4.3.1.1
   L-aspartate => Fumarate + Ammonium  (cytosol)
   Genes: HMPREF0970_RS03935 or WP_003795359.1
   Rhea 16604; KEGG R00490; MetaNetX MNXR96099

7. Aspartate Transaminase (ASPTA), EC 2.6.1.1
   2-Oxoglutarate + L-aspartate <=> L-glutamate + Oxaloacetate  (cytosol)
   Genes: 649742.3.835.peg
   Rhea 21827; KEGG R00355; MetaNetX MNXR96079

8. L-Asparagine Amidohydrolase / Cyanoamino Acid Metabolism / Nitrogen Metabolism Ec:3.5.1.1 Ec:3.5.1.38 (r0127)
   L-asparagine + H2O => L-aspartate + Ammonium  (cytosol)
   Genes: 649742.3.28_16.peg
   MetaNetX MNXR81754

Genes: 649742.3.756.peg, 649742.3.1282_25.peg, 649742.3.657_26.peg, 649742.3.655_23.peg, HMPREF0970_RS03935, WP_003795359.1, 649742.3.835.peg, WP_003793899.1, HMPREF0970_RS00465, 649742.3.28_16.peg